Ligases: forming carbon-sulfur bonds (EC 6.2) in the metabolic network rhea_STAA8 of Staphylococcus aureus (strain NCTC 8325 / PS 47)

- o-succinylbenzoate--CoA ligase: diphosphate + AMP + 2-succinylbenzoyl-CoA <=> 2-succinylbenzoate + CoA + ATP [generic compartment 1]. Genes: SAOUHSC_01916. EC 6.2.1.26
- D-alanine--[D-alanyl-carrier protein] ligase: holo-[D-alanyl-carrier protein] + D-alanine + ATP <=> D-alanyl-[D-alanyl-carrier protein] + diphosphate + AMP [generic compartment 1]. Genes: SAOUHSC_00869. EC 6.2.1.54
- succinate--CoA ligase (ADP-forming): succinyl-CoA + ADP + phosphate <=> CoA + ATP + succinate [generic compartment 1]. Genes: sucC. EC 6.2.1.5
- succinate--CoA ligase (GDP-forming): GDP + succinyl-CoA + phosphate <=> GTP + CoA + succinate [generic compartment 1]. Genes: sucC. EC 6.2.1.4
- 6-carboxyhexanoate--CoA ligase: diphosphate + AMP + 6-carboxyhexanoyl-CoA <=> CoA + ATP + heptanedioate [generic compartment 1]. Genes: SAOUHSC_02712. EC 6.2.1.14
